Organism: Rouxiella badensis. Proteins placed by automatic annotation (unreviewed entries).

Sub-pathway: 7,8-dihydroneopterin triphosphate from GTP
Step 1 of 1: GTP cyclohydrolase I (EC 3.5.4.16). Genes: folE (BS640_13350, A0A1X0WDT4)
  GTP + H2O = 7,8-dihydroneopterin 3'-triphosphate + formate + H(+) [RHEA:17473]

Pathway: 7,8-dihydroneopterin triphosphate biosynthesis (cofactor biosynthesis) in Rouxiella badensis.
